Organism: Kwoniella heveanensis BCC8398. Proteins placed by automatic annotation (unreviewed entries).

Sub-pathway: UDP-alpha-D-glucuronate from UDP-alpha-D-glucose
Step 1 of 1: UDP-glucose 6-dehydrogenase (EC 1.1.1.22). Genes: I316_03904 (A0A1B9GTJ5)
  UDP-alpha-D-glucose + 2 NAD(+) + H2O = UDP-alpha-D-glucuronate + 2 NADH + 3 H(+) [RHEA:23596]

Pathway: UDP-alpha-D-glucuronate biosynthesis (nucleotide-sugar biosynthesis) in Kwoniella heveanensis BCC8398.
